A KEGG organism pathway
Organism: Hoeflea alexandrii (Prokaryotes > Bacteria > Alphaproteobacteria > Hoeflea)
Genes are placed on KEGG's reference pathway by orthology. The organism may not use every step.
Only part of this genome's gene assignments is listed here.

Genes
- pnp (ABWH89_01745): polyribonucleotide nucleotidyltransferase [K00962; EC 2.7.7.8]
- eno (ABWH89_15840): enolase 1/2/3 [K01689; EC 4.2.1.11]
- rho (ABWH89_03335): transcription termination factor Rho [K03628]
- recQ (ABWH89_06710): ATP-dependent DNA helicase RecQ [K03654; EC 5.6.2.4]
- hfq (ABWH89_15730): host factor-I protein [K03666]
- dnaK (ABWH89_02915): molecular chaperone DnaK [K04043]
- groL (ABWH89_21460): chaperonin GroEL [K04077; EC 5.6.1.7]
- ABWH89_08705: DEAD/DEAH box helicase [K11927; EC 5.6.2.7]
- rnr (ABWH89_17115): ribonuclease R [K12573; EC 3.1.13.1]
- ppk2 (ABWH89_00525): polyphosphate kinase [K22468; EC 2.7.4.34]
- ppk2 (ABWH89_00680): polyphosphate kinase [K22468; EC 2.7.4.34]

Name of this pathway: RNA degradation - Hoeflea alexandrii
KEGG pathway hoax03018
Class: Genetic Information Processing > Folding, sorting and degradation

The correct processing, quality control and turnover of cellular RNA molecules are critical to many aspects in the expression of genetic information. In eukaryotes, two major pathways of mRNA decay exist and both pathways are initiated by poly(A) shortening of the mRNA. In the 5' to 3' pathway, this is followed by decapping which then permits the 5' to 3' exonucleolytic degradation of transcripts. In the 3' to 5' pathway, the exosome, a large multisubunit complex, plays a key role. The exosome exists in archaeal cells, too. In bacteria, endoribonuclease E, a key enzyme involved in RNA decay and processing, organizes a protein complex called degradosome. RNase E or R interacts with the phosphate-dependent exoribonuclease polynucleotide phosphorylase, DEAD-box helicases, and additional factors in the RNA-degrading complex.
